CoA synthesis in Advenella mimigardefordensis DPN7
Subsystem of AGORA2 Advenella mimigardefordensis DPN7, a genome-scale metabolic model of Advenella mimigardefordensis DPN7, version 2.01. It holds 10 reactions and 10 genes.

- apoprotein + CoA -> acyl carrier protein + H+ + adenosine 3,5-bismonophosphate(4-) in the cytosol. acyl-carrier protein synthase (EC 2.7.8.7), encoded by MIM_RS08685. MetaNetX MNXR81542.
- 3-methyl-2-oxobutanoate + H2O + 5,10-Methylenetetrahydrofolate -> 2-Dehydropantoate + 5,6,7,8-Tetrahydrofolate in the cytosol. 3-methyl-2-oxobutanoate hydroxymethyltransferase (EC 2.1.2.11), encoded by MIM_RS01580. MetaNetX MNXR3626.
- 2-Dehydropantoate + H+ + NADPH <-> NADP+ + (R)-Pantoate in the cytosol. 2 dehydropantoate 2 reductase (EC 1.1.1.169), encoded by MIM_RS06300 or (MIM_RS18460 or MIM_RS18565). MetaNetX MNXR1788.
- beta-alanine + ATP + (R)-Pantoate -> AMP + H+ + (R)-Pantothenate + Diphosphate in the cytosol. pantothenate synthase (EC 6.3.2.1), encoded by MIM_RS04760. MetaNetX MNXR4088.
- ATP + (R)-Pantothenate -> D-4-Phosphopantothenate + ADP + H+ in the cytosol. Pantothenate Kinase (EC 2.7.1.33), encoded by MIM_RS03495. Rhea 16376; KEGG R03018; MetaNetX MNXR103050.
- D-4-Phosphopantothenate + ATP + L-cysteine -> N-((R)-4-Phosphopantothenoyl)-L-cysteine + AMP + H+ + Diphosphate in the cytosol. Phosphopantothenate-Cysteine Ligase (EC 6.3.2.-, 6.3.2.5), encoded by MIM_RS08425. Rhea 25159; KEGG R04230; MetaNetX MNXR103120.
- N-((R)-4-Phosphopantothenoyl)-L-cysteine + H+ -> CO2 + Pantetheine 4-phosphate in the cytosol. Phosphopantothenoylcysteine Decarboxylase (EC 4.1.1.36), encoded by MIM_RS08425 and MIM_RS08425. Rhea 16796; KEGG R03269; MetaNetX MNXR103098.
- ATP + H+ + Pantetheine 4-phosphate -> Dephospho-CoA + Diphosphate in the cytosol. Phosphopantetheine Adenylyltransferase (Ec 2.7.7.3), encoded by MIM_RS16985. MetaNetX MNXR4514.
- ATP + Dephospho-CoA -> ADP + CoA + H+ in the cytosol. Dephospho Coenzyme A Kinase (EC 2.7.1.24), encoded by MIM_RS04785. Rhea 18248; KEGG R00130; MetaNetX MNXR97762.
- D-4-Phosphopantothenate + CTP + L-cysteine -> N-((R)-4-Phosphopantothenoyl)-L-cysteine + CMP + H+ + Diphosphate in the cytosol. (R)-4-Phosphopantothenate:L-Cysteine Ligase Ec:6.3.2.5, encoded by MIM_RS08425. MetaNetX MNXR4400.

Genes: MIM_RS08685, MIM_RS04785, MIM_RS06300, MIM_RS18460, MIM_RS18565, MIM_RS01580, MIM_RS04760, MIM_RS03495, MIM_RS08425, MIM_RS16985